Murein Biosynthesis in Saccharibacillus sacchari DSM 19268
Subsystem of EMBL GEMs Saccharibacillus sacchari DSM 19268, a genome-scale metabolic model of Saccharibacillus sacchari DSM 19268. It holds 10 reactions and 6 genes.
The model file names no subsystems; reactions are grouped by the subsystem or pathway that their identifiers have in BiGG, VMH, KEGG or MetaCyc, so a group may be only a fragment of its pathway.

1. Murein D,D-carboxypeptidase (murein5p3p) (periplasm), EC 3.4.16.4
   H2O + Two linked disacharide pentapeptide and tripeptide murein units (uncrosslinked, middle of chain) -> D-Alanine + Two linked disacharide tetrapeptide and tripeptide murein units (uncrosslinked, middle of chain)  (periplasm)
   Genes: WP_037292611.1 or WP_084778007.1

2. Murein polymerizing transglycosylase
   2 Undecaprenyl-diphospho-N-acetylmuramoyl-(N-acetylglucosamine)-L-ala-D-glu-meso-2,6-diaminopimeloyl-D-ala-D-ala [cytosol] -> 2 H+ [cytosol] + 2 Undecaprenyl diphosphate [cytosol] + Two linked disacharide pentapeptide murein units (uncrosslinked, middle of chain) [periplasm]
   Genes: WP_037288806.1 or WP_037289893.1 or WP_037293715.1

3. Murein crosslinking transpeptidase 1A:(A2pm->D-ala) (periplasm)
   Two linked disacharide pentapeptide murein units (uncrosslinked, middle of chain) -> D-Alanine + Two disacharide linked murein units, pentapeptide crosslinked tetrapeptide (A2pm->D-ala) (middle of chain)  (periplasm)
   Genes: WP_037291225.1 or WP_037293715.1

4. Murein D,D-carboxypeptidase (murein5px4p) (periplasm), EC 3.4.16.4
   H2O + Two disacharide linked murein units, pentapeptide crosslinked tetrapeptide (A2pm->D-ala) (middle of chain) -> D-Alanine + Two disacharide linked murein units, tetrapeptide corsslinked tetrapeptide (A2pm->D-ala) (middle of chain)  (periplasm)
   Genes: WP_037292611.1 or WP_084778007.1

5. Murein crosslinking transpeptidase 1B:(A2pm->A2pm) (periplasm)
   Two linked disacharide pentapeptide murein units (uncrosslinked, middle of chain) -> D-Alanyl-D-alanine + Two disacharide linked murein units, pentapeptide corsslinked tripeptide (A2pm->A2pm) (middle of chain)  (periplasm)
   Genes: WP_037291225.1 or WP_037293715.1

6. Murein D,D-carboxypeptidase (murein5p5p) (periplasm), EC 3.4.16.4
   H2O + Two linked disacharide pentapeptide murein units (uncrosslinked, middle of chain) -> D-Alanine + Two linked disacharide pentapeptide and tetrapeptide murein units (uncrosslinked, middle of chain)  (periplasm)
   Genes: WP_037292611.1 or WP_084778007.1

7. Murein D,D-carboxypeptidase (murein5p4p) (periplasm), EC 3.4.16.4
   H2O + Two linked disacharide pentapeptide and tetrapeptide murein units (uncrosslinked, middle of chain) -> D-Alanine + Two linked disacharide tetrapeptide murein units (uncrosslinked, middle of chain)  (periplasm)
   Genes: WP_037292611.1 or WP_084778007.1

8. Murein polymerizing transglycosylase 2 (three linked units)
   Undecaprenyl-diphospho-N-acetylmuramoyl-(N-acetylglucosamine)-L-ala-D-glu-meso-2,6-diaminopimeloyl-D-ala-D-ala [cytosol] + Two linked disacharide pentapeptide murein units (uncrosslinked, middle of chain) [periplasm] -> H+ [cytosol] + Undecaprenyl diphosphate [cytosol] + Three linked disacharide pentapeptide murein units (uncrosslinked, middle of chain) [periplasm]
   Genes: WP_037293715.1

9. Murein crosslinking transpeptidase 1A:(A2pm->D-ala) (periplasm)
   Three linked disacharide pentapeptide murein units (uncrosslinked, middle of chain) -> 2 D-Alanine + Three disacharide linked murein units (pentapeptide crosslinked tetrapeptide (A2pm->D-ala) tetrapeptide corsslinked tetrapeptide (A2pm->D-ala)) (middle of chain)  (periplasm)
   Genes: WP_037291225.1 or WP_037293715.1

10. Murein D,D-carboxypeptidase (murein5px4px4p) (periplasm), EC 3.4.16.4
   H2O + Three disacharide linked murein units (pentapeptide crosslinked tetrapeptide (A2pm->D-ala) tetrapeptide corsslinked tetrapeptide (A2pm->D-ala)) (middle of chain) -> D-Alanine + Three disacharide linked murein units (tetrapeptide crosslinked tetrapeptide (A2pm->D-ala) & tetrapeptide corsslinked tetrapeptide (A2pm->D-ala)) (middle of chain)  (periplasm)
   Genes: WP_037292611.1 or WP_084778007.1